One subsystem of Path2Models BMID000000140952, a genome-scale metabolic model of Desulfotomaculum kuznetsovii (strain DSM 6115 / VKM B-1805 / 17): 14 reactions and 12 genes.
The model assigns no subsystems; reactions are grouped by the KEGG pathway of their KEGG reaction, so a group may be only a fragment of its pathway. Arrows are two-way because the pipeline did not curate directions.

- CoA + 3-oxohexanoyl-CoA ⇌ acetyl-CoA(4-) + butanoyl-CoA in the intracellular. butanoyl-CoA:acetyl-CoA C-butanoyltransferase (EC 2.3.1.155, 2.3.1.16, 2.3.1.9), encoded by Desku_0334 or Desku_0337 or Desku_0709 or Desku_0809 or Desku_1211 or Desku_1232 or Desku_2923 or Desku_0254. KEGG R01177.
- CoA + 3-oxooctanoyl-CoA ⇌ acetyl-CoA(4-) + hexanoyl-CoA in the intracellular. Hexanoyl-CoA:acetyl-CoA C-acyltransferase (EC 2.3.1.155, 2.3.1.16, 2.3.1.9), encoded by Desku_0254. KEGG R04747.
- CoA + 3-oxodecanoyl-CoA ⇌ acetyl-CoA(4-) + octanoyl-CoA(4-) in the intracellular. Octanoyl-CoA:acetyl-CoA C-acyltransferase (EC 2.3.1.155, 2.3.1.16, 2.3.1.9), encoded by Desku_0254. KEGG R03778.
- CoA + 3-oxolauroyl-CoA ⇌ acetyl-CoA(4-) + decanoyl-CoA in the intracellular. Decanoyl-CoA:acetyl-CoA C-acyltransferase (EC 2.3.1.155, 2.3.1.16, 2.3.1.9), encoded by Desku_0254. KEGG R04742.
- CoA + 3-oxotetradecanoyl-CoA ⇌ acetyl-CoA(4-) + lauroyl-CoA(4-) in the intracellular. Lauroyl-CoA:acetyl-CoA C-acyltransferase (EC 2.3.1.155, 2.3.1.16, 2.3.1.9), encoded by Desku_0254. KEGG R03858.
- CoA + 3-oxopalmitoyl-CoA(4-) ⇌ acetyl-CoA(4-) + myristoyl-CoA(4-) in the intracellular. myristoyl-CoA:acetylCoA C-myristoyltransferase (EC 2.3.1.155, 2.3.1.16, 2.3.1.9), encoded by Desku_0254. KEGG R03991.
- H(+) + NADH(2-) + 3-oxohexanoyl-CoA ⇌ (S)-3-hydroxyhexanoyl-CoA + NAD(+) in the intracellular. (S)-hydroxyhexanoyl-CoA:NAD+ oxidoreductase (EC 1.1.1.211, 1.1.1.35), encoded by Desku_0255. KEGG R04748.
- H(+) + NADH(2-) + 3-oxooctanoyl-CoA ⇌ (S)-3-hydroxyoctanoyl-CoA + NAD(+) in the intracellular. (S)-hydroxyoctanoyl-CoA:NAD+ oxidoreductase (EC 1.1.1.211, 1.1.1.35), encoded by Desku_0255. KEGG R04745.
- H(+) + NADH(2-) + 3-oxodecanoyl-CoA ⇌ (S)-3-hydroxydecanoyl-CoA + NAD(+) in the intracellular. (S)-hydroxydecanoyl-CoA:NAD+ oxidoreductase (EC 1.1.1.211, 1.1.1.35), encoded by Desku_0255. KEGG R04743.
- H2O + trans-dec-2-enoyl-CoA ⇌ (S)-3-hydroxydecanoyl-CoA in the intracellular. (S)-Hydroxydecanoyl-CoA hydro-lyase (EC 4.2.1.17, 4.2.1.74), encoded by MetaCyc_GHV4_516_MONOMER or MetaCyc_GHV4_836_MONOMER. KEGG R04744.
- H(+) + NADH(2-) + 3-oxolauroyl-CoA ⇌ (S)-3-hydroxylauroyl-CoA + NAD(+) in the intracellular. (S)-3-hydroxydodecanoyl-CoA:NAD+ oxidoreductase (EC 1.1.1.211, 1.1.1.35), encoded by Desku_0255. KEGG R04741.
- H(+) + NADH(2-) + 3-oxotetradecanoyl-CoA ⇌ (S)-3-hydroxytetradecanoyl-CoA + NAD(+) in the intracellular. (S)-3-Hydroxytetradecanoyl-CoA:NAD+ oxidoreductase (EC 1.1.1.211, 1.1.1.35), encoded by Desku_0255. KEGG R04739.
- H(+) + NADH(2-) + 3-oxopalmitoyl-CoA(4-) ⇌ NAD(+) + (S)-3-hydroxypalmitoyl-CoA in the intracellular. (S)-3-Hydroxyhexadecanoyl-CoA:NAD+ oxidoreductase (EC 1.1.1.211, 1.1.1.35), encoded by Desku_0255. KEGG R04737.
- H2O + palmitoyl-CoA ⇌ H(+) + palmitate + CoA in the intracellular. Palmitoyl-CoA hydrolase (EC 3.1.2.2, 3.1.2.22), encoded by Desku_2930. KEGG R01274.

Subsystem: Fatty acid elongation